A KEGG organism pathway
Organism: Raja brachyura (blonde ray)
Derived from the reference map by orthology, which does not show that the pathway is active here.
Only part of this genome's gene assignments is listed here.

Reaction sequence 1:
1. L-Arginine => Guanidinoacetate. L-Arginine + Glycine <=> L-Ornithine + Guanidinoacetate (R00565, EC 2.1.4.1). Catalysed by glycine amidinotransferase: gatm (145383812).
2. Guanidinoacetate => Creatine. S-Adenosyl-L-methionine + Guanidinoacetate <=> S-Adenosyl-L-homocysteine + Creatine (R01883, EC 2.1.1.2). Catalysed by guanidinoacetate N-methyltransferase: gamt (145382402).
3. Creatine => Phosphocreatine. ATP + Creatine <=> ADP + Phosphocreatine (R01881, EC 2.7.3.2). Catalysed by creatine kinase: LOC145364849 (145364849), LOC145370791 (145370791), LOC145385380 (145385380).
4. Phosphocreatine => Creatinine. Phosphocreatine <=> Creatinine + Orthophosphate (R07420). Non-enzymatic.

Reaction sequence 2 (genes listed for only part of it):
1. Betaine => N,N-Dimethylglycine. Betaine + L-Homocysteine <=> N,N-Dimethylglycine + L-Methionine (R02821, EC 2.1.1.5). Catalysed by betaine-homocysteine S-methyltransferase: bhmt (145365434).
2. N,N-Dimethylglycine => Sarcosine. Reaction R01565.
3. Sarcosine => Glycine. Sarcosine + Tetrahydrofolate + Electron-transferring flavoprotein <=> Glycine + 5,10-Methylenetetrahydrofolate + Reduced electron-transferring flavoprotein (R00611, EC 1.5.8.3). Catalysed by sarcosine dehydrogenase: sardh (145383358).

Further reactions:
L-Serine + L-Homocysteine => L-Cystathionine. L-Serine + L-Homocysteine <=> L-Cystathionine + H2O (R01290, EC 4.2.1.22). Catalysed by cystathionine beta-synthase: cbsa (145372494).
Dihydrolipoylprotein => Lipoylprotein. Dihydrolipoylprotein + NAD+ <=> Lipoylprotein + NADH + H+ (R03815, EC 1.8.1.4). Catalysed by dihydrolipoyl dehydrogenase: dld (145377059).
L-Serine <=> D-Serine (R00589, EC 5.1.1.18). Catalysed by serine racemase: LOC145365327 (145365327).
L-Serine => L-Cysteine. L-Serine + Hydrogen sulfide <=> L-Cysteine + H2O (R00891, EC 4.2.1.22). Catalysed by cystathionine beta-synthase: cbsa.
D-Glycerate <=> Hydroxypyruvate. D-Glycerate + NAD+ <=> Hydroxypyruvate + NADH + H+ (R01388, EC 1.1.1.81). Catalysed by glyoxylate/hydroxypyruvate reductase: LOC145365719 (145365719).
D-Glycerate <=> Hydroxypyruvate. D-Glycerate + NADP+ <=> Hydroxypyruvate + NADPH + H+ (R01392, EC 1.1.1.79, 1.1.1.81). Catalysed by glyoxylate/hydroxypyruvate reductase: LOC145365719.
2-Phospho-D-glycerate <=> 3-Phospho-D-glycerate (R01518, EC 5.4.2.11). Catalysed by 2,3-bisphosphoglycerate-dependent phosphoglycerate mutase: pgam1b (145374593), LOC145384219 (145384219); bisphosphoglycerate/phosphoglycerate mutase: bpgm (145376979).

The pathway described above: Glycine, serine and threonine metabolism - Raja brachyura (blonde ray)
KEGG pathway rbra00260
Class: Metabolism > Amino acid metabolism

Modules complete in this genome:
Creatine pathway (M00047)
Betaine metabolism, animals, betaine => glycine (M00974)
